MapMan bin: Vesicle trafficking > post-Golgi trafficking > coat protein recruiting > ARF-GTPase guanyl-nucleotide exchange > ARF-GEF factor (BIG)
Species: Helianthus annuus
Database: MapMan bin assignment (PLAZA 5.0)
Identifier: 22.3.2.2.2
Parent bin: Vesicle trafficking > post-Golgi trafficking > coat protein recruiting > ARF-GTPase guanyl-nucleotide exchange

Genes assigned to this bin (6):
HanXRQChr14g0455161, HanXRQChr16g0521611, HanXRQChr01g0017721, HanXRQChr13g0425191, HanXRQChr16g0521011, HanXRQChr04g0122311
